Organism: Kosmotoga arenicorallina S304. Proteins placed by automatic annotation (unreviewed entries).

Sub-pathway: 1-deoxy-D-xylulose 5-phosphate from D-glyceraldehyde 3-phosphate and pyruvate
Step 1 of 1: 1-deoxy-D-xylulose-5-phosphate synthase (EC 2.2.1.7). Genes: dxs (AT15_02525, A0A182C7Q2)
  D-glyceraldehyde 3-phosphate + pyruvate + H(+) = 1-deoxy-D-xylulose 5-phosphate + CO2 [RHEA:12605]

Pathway: 1-deoxy-D-xylulose 5-phosphate biosynthesis (metabolic intermediate biosynthesis) in Kosmotoga arenicorallina S304.
